Nucleotide Salvage Pathway in Propionibacterium cyclohexanicum DSM 16859
Subsystem of EMBL GEMs Propionibacterium cyclohexanicum DSM 16859, a genome-scale metabolic model of Propionibacterium cyclohexanicum DSM 16859. It holds 77 reactions and 35 genes.
The model file names no subsystems; reactions are grouped by the subsystem or pathway that their identifiers have in BiGG, VMH, KEGG or MetaCyc, so a group may be only a fragment of its pathway.

1. Adenosine deaminase, EC 3.5.4.4
   Adenosine + H+ + H2O => Inosine + Ammonium  (cytosol)
   Genes: WP_091971404.1

2. Inosine hydrolase, EC 3.2.2.8
   H2O + Inosine => Hypoxanthine + D-Ribose  (cytosol)
   Genes: WP_091968919.1

3. Hypoxanthine phosphoribosyltransferase (Hypoxanthine), EC 2.4.2.8
   Hypoxanthine + 5-Phospho-alpha-D-ribose 1-diphosphate => IMP + Diphosphate  (cytosol)
   Genes: WP_091968667.1 or WP_091968988.1

4. Purine-nucleoside phosphorylase (Inosine), EC 2.4.2.15
   Inosine + Phosphate <=> Hypoxanthine + Alpha-D-Ribose 1-phosphate  (cytosol)
   Genes: WP_091970480.1

5. Purine-nucleoside phosphorylase (Deoxyinosine), EC 2.4.2.4
   Deoxyinosine + Phosphate <=> 2-Deoxy-D-ribose 1-phosphate + Hypoxanthine  (cytosol)
   Genes: WP_091970480.1

6. Deoxyuridine phosphorylase, EC 2.4.2.4
   Deoxyuridine + Phosphate <=> 2-Deoxy-D-ribose 1-phosphate + Uracil  (cytosol)
   Genes: WP_091970480.1

7. Purine-nucleoside phosphorylase (Deoxyadenosine), EC 2.4.2.1
   Deoxyadenosine + Phosphate <=> 2-Deoxy-D-ribose 1-phosphate + Adenine  (cytosol)
   Genes: WP_091970480.1

8. Purine-nucleoside phosphorylase (Deoxyguanosine), EC 2.4.2.4
   Deoxyguanosine + Phosphate <=> 2-Deoxy-D-ribose 1-phosphate + Guanine  (cytosol)
   Genes: WP_091970480.1

9. Guanine deaminase, EC 3.5.4.3
   Guanine + H+ + H2O => Ammonium + Xanthine  (cytosol)
   Genes: WP_091966447.1 or WP_091970601.1

10. Purine-nucleoside phosphorylase (Xanthosine), EC 2.4.2.1
   Phosphate + Xanthosine <=> Alpha-D-Ribose 1-phosphate + Xanthine  (cytosol)
   Genes: WP_091970480.1

11. Purine-nucleoside phosphorylase (Adenosine), EC 2.4.2.1
   Adenosine + Phosphate <=> Adenine + Alpha-D-Ribose 1-phosphate  (cytosol)
   Genes: WP_091970480.1

12. Adenine phosphoribosyltransferase, EC 2.4.2.8
   Adenine + 5-Phospho-alpha-D-ribose 1-diphosphate => AMP + Diphosphate  (cytosol)
   Genes: WP_091967050.1

13. Purine-nucleoside phosphorylase (Guanosine), EC 2.4.2.15
   Guanosine + Phosphate <=> Guanine + Alpha-D-Ribose 1-phosphate  (cytosol)
   Genes: WP_091970480.1

14. Guanine phosphoribosyltransferase, EC 2.4.2.8
   Guanine + 5-Phospho-alpha-D-ribose 1-diphosphate => GMP + Diphosphate  (cytosol)
   Genes: WP_091968667.1

15. Guanylate kinase (GMP:ATP), EC 2.7.4.8
   ATP + GMP <=> ADP + GDP  (cytosol)
   Genes: WP_091967004.1

16. Pyrimidine-nucleoside phosphorylase (uracil), EC 2.4.2.3
   Phosphate + Uridine <=> Alpha-D-Ribose 1-phosphate + Uracil  (cytosol)

17. Uracil phosphoribosyltransferase, EC 2.4.2.9
   5-Phospho-alpha-D-ribose 1-diphosphate + Uracil => Diphosphate + UMP  (cytosol)
   Genes: WP_091970128.1

18. 5'-nucleotidase (UMP), EC 3.1.3.5
   H2O + UMP => Phosphate + Uridine  (cytosol)

19. Uridine kinase  ATPUridine, EC 2.7.1.48
   ATP + Uridine => ADP + H+ + UMP  (cytosol)
   Genes: WP_091970246.1

20. UMP kinase, EC 2.7.4.4
   ATP + UMP <=> ADP + UDP  (cytosol)
   Genes: WP_091966656.1 or WP_091966983.1

21. Uridine kinase (GTP:Uridine), EC 2.7.1.48
   GTP + Uridine => GDP + H+ + UMP  (cytosol)
   Genes: WP_091970246.1

22. Xanthine phosphoribosyltransferase, EC 2.4.2.8
   5-Phospho-alpha-D-ribose 1-diphosphate + Xanthine => Diphosphate + Xanthosine 5'-phosphate  (cytosol)
   Genes: WP_091968667.1

23. Adenylate kinase, EC 2.7.4.3
   AMP + ATP <=> 2 ADP  (cytosol)
   Genes: WP_091969303.1

24. Adentylate kinase (GTP), EC 2.7.4.4
   AMP + GTP <=> ADP + GDP  (cytosol)
   Genes: WP_091969303.1

25. Adenylate cyclase, EC 4.6.1.1
   ATP => CAMP + Diphosphate  (cytosol)
   Genes: WP_091970183.1

26. 3',5'-cyclic-nucleotide phosphodiesterase, EC 3.1.4.53
   CAMP + H2O => AMP + H+  (cytosol)
   Genes: WP_091967289.1

27. Adenosine kinase, EC 2.7.1.74
   Adenosine + ATP => ADP + AMP + H+  (cytosol)
   Genes: WP_091969303.1

28. Ap4A synthetase, EC 2.7.7
   2 ATP + H+ => P1,P4-Bis(5'-adenosyl) tetraphosphate + Diphosphate  (cytosol)
   Genes: WP_091970313.1

29. Ap4A hydrolase, EC 3.6.1.41
   P1,P4-Bis(5'-adenosyl) tetraphosphate + H2O => 2 ADP + 2 H+  (cytosol)
   Genes: WP_091968004.1

30. ATP amine hydrolysis (spontaneous), EC 3.5.4.18
   ATP + H+ + H2O => ITP + Ammonium  (cytosol)
   Genes: none (spontaneous)

31. Adentylate kinase (ITP)
   AMP + ITP <=> ADP + IDP  (cytosol)
   Genes: WP_091969303.1

32. Nucleoside-triphosphatase (ITP), EC 3.6.1.5
   H2O + ITP => H+ + IDP + Phosphate  (cytosol)
   Genes: WP_091968122.1

33. Nucleoside triphosphate pyrophosphorylase (itp), EC 3.6.1.8
   H2O + ITP => H+ + IMP + Diphosphate  (cytosol)
   Genes: WP_091967337.1

34. Cytosine deaminase, EC 3.5.4.1
   Cytosine + H+ + H2O => Ammonium + Uracil  (cytosol)
   Genes: WP_091970132.1 or WP_091970859.1

35. Cytidine deaminase, EC 3.5.4.5
   Cytidine + H+ + H2O => Ammonium + Uridine  (cytosol)
   Genes: WP_091967473.1

36. ATP:cytidine 5'-phosphotransferase, EC 2.7.1.48
   ATP + Cytidine => ADP + CMP + H+  (cytosol)
   Genes: WP_091970246.1

37. Cytidine kinase (GTP), EC 2.7.1.48
   Cytidine + GTP => CMP + GDP + H+  (cytosol)
   Genes: WP_091970246.1

38. Cytidylate kinase (CMP), EC 2.7.4.25
   ATP + CMP <=> ADP + CDP  (cytosol)
   Genes: WP_091966983.1

39. Nucleoside-diphosphate kinase (ATP:CDP), EC 2.7.4.6
   ATP + CDP <=> ADP + CTP  (cytosol)
   Genes: WP_091969503.1

40. Nucleoside-triphosphatase (CTP), EC 3.6.1.5
   CTP + H2O => CDP + H+ + Phosphate  (cytosol)
   Genes: WP_091968122.1

41. Ribonucleoside-diphosphate reductase (CDP), EC 1.17.4.1
   CDP + Reduced thioredoxin => DCDP + H2O + Oxidized thioredoxin  (cytosol)
   Genes: WP_091967815.1 or WP_091970184.1 or WP_091971052.1

42. Cytidylate kinase (dCMP), EC 2.7.4.25
   ATP + DCMP <=> ADP + DCDP  (cytosol)
   Genes: WP_091966983.1

43. Nucleoside-diphosphate kinase (ATP:dCDP), EC 2.7.4.6
   ATP + DCDP <=> ADP + DCTP  (cytosol)
   Genes: WP_091969503.1

44. Nucleoside triphosphate pyrophosphorylase (dctp), EC 3.6.1.65
   DCTP + H2O => DCMP + H+ + Diphosphate  (cytosol)
   Genes: WP_091968684.1

45. Nucleoside triphosphate pyrophosphorylase (ctp), EC 3.6.1.8
   CTP + H2O => CMP + H+ + Diphosphate  (cytosol)
   Genes: WP_091968684.1

46. Deoxyadenosine deaminase, EC 3.5.4.4
   Deoxyadenosine + H+ + H2O => Deoxyinosine + Ammonium  (cytosol)
   Genes: WP_091971404.1

47. Deoxyuridine kinase (ATP:Deoxyuridine), EC 2.7.1.21
   ATP + Deoxyuridine => ADP + DUMP + H+  (cytosol)
   Genes: WP_091967764.1

48. Thymidylate synthase, EC 2.1.1.45
   DUMP + 5,10-Methylenetetrahydrofolate => 7,8-Dihydrofolate + DTMP  (cytosol)
   Genes: WP_091967336.1 or WP_091969798.1

49. DTMP kinase, EC 2.7.4.9
   ATP + DTMP <=> ADP + DTDP  (cytosol)
   Genes: WP_091969009.1

50. Nucleoside-diphosphate kinase (ATP:dTDP), EC 2.7.4.6
   ATP + DTDP <=> ADP + DTTP  (cytosol)
   Genes: WP_091969503.1

51. Nucleoside triphosphate pyrophosphorylase (dttp), EC 3.6.1.19
   DTTP + H2O => DTMP + H+ + Diphosphate  (cytosol)
   Genes: WP_091968684.1

52. Uridylate kinase (dUMP), EC 2.7.4.9
   ATP + DUMP <=> ADP + DUDP  (cytosol)

53. Nucleoside-diphosphate kinase (ATP:dUDP), EC 2.7.4.6
   ATP + DUDP <=> ADP + DUTP  (cytosol)
   Genes: WP_091969503.1

54. GTP diphosphohydrolase, EC 3.6.1.5
   GTP + 2 H2O => GMP + 2 H+ + 2 Phosphate  (cytosol)
   Genes: WP_091967047.1

55. GTP amine hydrolysis (spontaneous)
   GTP + H+ + H2O => Ammonium + XTP  (cytosol)
   Genes: none (spontaneous)

56. Nucleoside triphosphate pyrophosphorylase (xtp), EC 3.6.1.66
   H2O + XTP => H+ + Diphosphate + Xanthosine 5'-phosphate  (cytosol)
   Genes: WP_091967337.1

57. Guanylate cyclase, EC 4.6.1.2
   GTP => 3',5'-Cyclic GMP + Diphosphate  (cytosol)
   Genes: WP_091970183.1

58. 3',5'-cyclic-nucleotide phosphodiesterase, EC 3.1.4.35
   3',5'-Cyclic GMP + H2O => GMP + H+  (cytosol)
   Genes: WP_091967289.1

59. Nucleoside-diphosphate kinase (ATP:GDP), EC 2.7.4.6
   ATP + GDP <=> ADP + GTP  (cytosol)
   Genes: WP_091969503.1

60. Nucleoside-diphosphate kinase (ATP:UDP), EC 2.7.4.6
   ATP + UDP <=> ADP + UTP  (cytosol)
   Genes: WP_091969503.1

61. Nucleoside triphosphate pyrophosphorylase (utp), EC 3.6.1.8
   H2O + UTP => H+ + Diphosphate + UMP  (cytosol)
   Genes: WP_091968684.1

62. Nicotinate-nucleotide adenylyltransferase, EC 2.7.7.18
   ATP + H+ + Nicotinate D-ribonucleotide <=> Deamino-NAD+ + Diphosphate  (cytosol)

63. Nucleoside-triphosphatase (GTP), EC 3.6.5.6
   GTP + H2O => GDP + H+ + Phosphate  (cytosol)
   Genes: WP_091968122.1

64. Nucleoside triphosphate pyrophosphorylase (gtp), EC 3.6.1.8
   GTP + H2O => GMP + H+ + Diphosphate  (cytosol)
   Genes: WP_091968684.1

65. Nucleoside triphosphate pyrophosphorylase (atp), EC 3.6.1.8
   ATP + H2O => AMP + H+ + Diphosphate  (cytosol)
   Genes: WP_091968684.1

66. Ribonucleoside-diphosphate reductase (ADP), EC 1.17.4.1
   ADP + Reduced thioredoxin => DADP + H2O + Oxidized thioredoxin  (cytosol)
   Genes: WP_091967815.1 or WP_091970184.1 or WP_091971052.1

67. Deoxyadenylate kinase, EC 2.7.4.3
   ATP + DAMP <=> ADP + DADP  (cytosol)
   Genes: WP_091968888.1 or WP_091969303.1

68. Nucleoside-diphosphate kinase (ATP:dADP), EC 2.7.4.6
   ATP + DADP <=> ADP + DATP  (cytosol)
   Genes: WP_091969503.1

69. Nucleoside triphosphate pyrophosphorylase (datp), EC 3.6.1.19
   DATP + H2O => DAMP + H+ + Diphosphate  (cytosol)
   Genes: WP_091968684.1

70. Ribonucleoside-diphosphate reductase (GDP), EC 1.17.4.1
   GDP + Reduced thioredoxin => DGDP + H2O + Oxidized thioredoxin  (cytosol)
   Genes: WP_091967815.1 or WP_091970184.1 or WP_091971052.1

71. Deoxyguanylate kinase (dGMP:ATP), EC 2.7.4.8
   ATP + DGMP <=> ADP + DGDP  (cytosol)
   Genes: WP_091967004.1

72. Nucleoside-diphosphate kinase (ATP:dGDP), EC 2.7.4.6
   ATP + DGDP <=> ADP + DGTP  (cytosol)
   Genes: WP_091969503.1

73. Nucleoside triphosphate pyrophosphorylase (dgtp), EC 3.6.1.19
   DGTP + H2O => DGMP + H+ + Diphosphate  (cytosol)
   Genes: WP_091968684.1

74. Nucleoside triphosphate tripolyhydrolase, EC 3.1.5.1
   DGTP + H2O => Deoxyguanosine + Inorganic triphosphate  (cytosol)
   Genes: WP_091967274.1

75. Ribonucleoside-diphosphate reductase (UDP), EC 1.17.4.1
   Reduced thioredoxin + UDP => DUDP + H2O + Oxidized thioredoxin  (cytosol)
   Genes: WP_091967815.1 or WP_091970184.1 or WP_091971052.1

76. Ribonucleoside-triphosphate reductase (ATP) (flavodoxin)
   ATP + 2 Flavodoxin reduced + 2 H+ => DATP + 2 Flavodoxin semi oxidized + H2O  (cytosol)

77. Thymidine kinase (ATP:thymidine), EC 2.7.1.21
   ATP + Thymidine => ADP + DTMP + H+  (cytosol)
   Genes: WP_091967764.1